L-lysine biosynthesis via DAP pathway in Marinobacter panjinensis

Class: Amino-acid biosynthesis. Proteins placed by automatic annotation (unreviewed entries).

Sub-pathway: (S)-tetrahydrodipicolinate from L-aspartate
Step 1 of 4: aspartate kinase (EC 2.7.2.4). Genes: FDP08_00360 (A0A4U6R1K7)
  L-aspartate + ATP = 4-phospho-L-aspartate + ADP [RHEA:23776]
Step 2 of 4: aspartate-semialdehyde dehydrogenase (EC 1.2.1.11). Genes: asd (FDP08_03035, A0A4U6R4B3)
  L-aspartate 4-semialdehyde + phosphate + NADP(+) = 4-phospho-L-aspartate + NADPH + H(+) [RHEA:24284]
Step 3 of 4: 4-hydroxy-tetrahydrodipicolinate synthase (EC 4.3.3.7). Genes: dapA (FDP08_03865, A0A4V6CTX3)
  L-aspartate 4-semialdehyde + pyruvate = (2S,4S)-4-hydroxy-2,3,4,5-tetrahydrodipicolinate + H2O + H(+) [RHEA:34171]
Step 4 of 4: 4-hydroxy-tetrahydrodipicolinate reductase (EC 1.17.1.8). Genes: dapB (FDP08_09595, A0A4U6R7E1)
  (S)-2,3,4,5-tetrahydrodipicolinate + NAD(+) + H2O = (2S,4S)-4-hydroxy-2,3,4,5-tetrahydrodipicolinate + NADH + H(+) [RHEA:35323]
  (S)-2,3,4,5-tetrahydrodipicolinate + NADP(+) + H2O = (2S,4S)-4-hydroxy-2,3,4,5-tetrahydrodipicolinate + NADPH + H(+) [RHEA:35331]

Sub-pathway: LL-2,6-diaminopimelate from (S)-tetrahydrodipicolinate (succinylase route)
Step 1 of 3: 2,3,4,5-tetrahydropyridine-2,6-dicarboxylate N-succinyltransferase (EC 2.3.1.117). Genes: dapD (FDP08_18790, A0A4V6CWS3)
  (S)-2,3,4,5-tetrahydrodipicolinate + succinyl-CoA + H2O = (S)-2-succinylamino-6-oxoheptanedioate + CoA [RHEA:17325]
Step 3 of 3: succinyl-diaminopimelate desuccinylase (EC 3.5.1.18). Genes: dapE (FDP08_18785, A0A4U6QTR0)
  N-succinyl-(2S,6S)-2,6-diaminopimelate + H2O = (2S,6S)-2,6-diaminopimelate + succinate [RHEA:22608]

Sub-pathway: DL-2,6-diaminopimelate from LL-2,6-diaminopimelate
Step 1 of 1: diaminopimelate epimerase (EC 5.1.1.7). Genes: dapF (FDP08_15745, A0A4U6R6E0)
  (2S,6S)-2,6-diaminopimelate = meso-2,6-diaminopimelate [RHEA:15393]

Sub-pathway: L-lysine from DL-2,6-diaminopimelate
Step 1 of 1: diaminopimelate decarboxylase (EC 4.1.1.20). Genes: lysA (FDP08_15740, A0A4U6R792)
  meso-2,6-diaminopimelate + H(+) = L-lysine + CO2 [RHEA:15101]
